Fatty acid beta-oxidation in Flagellimonas maritima

Class: Lipid metabolism. Proteins placed by automatic annotation (unreviewed entries).

Member: 3-hydroxyacyl-CoA dehydrogenase (EC 1.1.1.35). Genes: fadN (HME9304_00102, A0A2Z4LMS4)
  a (3S)-3-hydroxyacyl-CoA + NAD(+) = a 3-oxoacyl-CoA + NADH + H(+) [RHEA:22432]
